Nucleotide metabolism > pyrimidines > catabolism > cytidine deaminase (CDA)
Oryza sativa Japonica Group, MapMan bin assignment (MapMan store resource 541)

Identifier: 6.2.4.2
Parent bin: Nucleotide metabolism > pyrimidines > catabolism

Genes assigned to this bin (2):
- LOC4325937 (cytidine deaminase 1)
- LOC_Os06g40910
